L-methionine biosynthesis via salvage pathway in Rhodococcus spelaei

Class: Amino-acid biosynthesis. Proteins placed by automatic annotation (unreviewed entries).

Sub-pathway: S-methyl-5-thio-alpha-D-ribose 1-phosphate from S-methyl-5'-thioadenosine (phosphorylase route)
Step 1 of 1: S-methyl-5'-thioadenosine phosphorylase (EC 2.4.2.28). Genes: mtnP (FK531_14455, A0A541B7K0)
  S-methyl-5'-thioadenosine + phosphate = 5-(methylsulfanyl)-alpha-D-ribose 1-phosphate + adenine [RHEA:11852]
